Prephenate biosynthesis in Usitatibacter rugosus

Class: Metabolic intermediate biosynthesis. Proteins placed by automatic annotation (unreviewed entries).

Sub-pathway: prephenate from chorismate
Step 1 of 1: chorismate mutase (EC 5.4.99.5); prephenate dehydratase (EC 4.2.1.51). Genes: pheA (DSM104443_02640, A0A6M4GX45)
  chorismate = prephenate [RHEA:13897]
  prephenate + H(+) = 3-phenylpyruvate + CO2 + H2O [RHEA:21648]
